Nucleotide interconversion in Actinomyces polynesiensis DSM 27066
Subsystem of AGORA2 Actinomyces polynesiensis DSM 27066, a genome-scale metabolic model of Actinomyces polynesiensis DSM 27066, version 2.01. It holds 55 reactions and 34 genes.

- AMP + ATP <=> 2 ADP in the cytosol. Adenylate Kinase (EC 2.7.4.3), encoded by TA90_RS10315. Rhea 12976; KEGG R00127; MetaNetX MNXR95450.
- AMP + triphosphate(5-) <=> ADP + Diphosphate in the cytosol. adenylate kinase (Inorganic triphosphate) (EC 2.7.4.3), encoded by TA90_RS10315. MetaNetX MNXR480.
- ATP => 3,5-cyclic AMP(1-) + Diphosphate in the cytosol. Adenylate Cyclase (EC 4.6.1.1), encoded by TA90_RS12605 or TA90_RS09775. Rhea 15392; KEGG R00089; MetaNetX MNXR95444.
- ADPribose + H2O => AMP + 2 H+ + alpha-D-Ribose 5-phosphate in the cytosol. ADPribose Diphosphatase (EC 3.6.1.13), encoded by TA90_RS06915. MetaNetX MNXR95480.
- P(1),P(4)-bis(5-adenosyl) tetraphosphate(4-) + H2O => AMP + ATP + 2 H+ in the cytosol. Ap4A Hydrolase, Asymmetrically (EC 3.6.1.17), encoded by TA90_RS04065.
- H2O + adenosine 3,5-bismonophosphate(4-) => AMP + phosphate in the cytosol. 3, 5-Bisphosphate Nucleotidase (EC 3.1.3.7, 3.1.3.97), no gene assigned. Rhea 10043; KEGG R00188; MetaNetX MNXR96321.
- ATP + CMP <=> ADP + CDP in the cytosol. Cytidylate Kinase (CMP) (EC 2.7.4.14, 2.7.4.25), encoded by TA90_RS05955. Rhea 11603; KEGG R00512; MetaNetX MNXR97047.
- ATP + CDP <=> ADP + CTP in the cytosol. Nucleoside-Diphosphate Kinase (ATP:CDP) (EC 2.7.4.6), encoded by TA90_RS10880. Rhea 25240; KEGG R00570; MetaNetX MNXR101936.
- CTP + Reduced thioredoxin => dCTP + H2O + Oxidized thioredoxin in the cytosol. ribonucleoside-triphosphate reductase (CTP) (EC 1.17.4.2), encoded by TA90_RS04745. KEGG R02022; MetaNetX MNXR104076.
- ATP + dCDP <=> ADP + dCTP in the cytosol. Nucleoside-Diphosphate Kinase (ATP:dCDP) (EC 2.7.4.6), encoded by TA90_RS10880. Rhea 27681; KEGG R02326; MetaNetX MNXR101939.
- CDP + Reduced thioredoxin => dCDP + H2O + Oxidized thioredoxin in the cytosol. Ribonucleoside-Diphosphate Reductase (CDP) (EC 1.17.4.1), encoded by TA90_RS03125 and TA90_RS03215 and TA90_RS03120. KEGG R02024; MetaNetX MNXR104064.
- ATP + dCMP <=> ADP + dCDP in the cytosol. Cytidylate Kinase (dCMP) (EC 2.7.4.13, 2.7.4.14, 2.7.4.25), encoded by TA90_RS05955. Rhea 25097; KEGG R01665; MetaNetX MNXR97053.
- ATP + Deoxyuridine => ADP + dUMP + H+ in the cytosol. Deoxyuridine Kinase (ATP:Deoxyuridine) (EC 2.7.1.145, 2.7.1.21), encoded by TA90_RS14245. Rhea 28209; KEGG R02099; MetaNetX MNXR97817.
- dUMP + 5,10-Methylenetetrahydrofolate => 7,8-Dihydrofolate + dTMP in the cytosol. Thymidylate Synthase (EC 2.1.1.45), encoded by TA90_RS12195. KEGG R02101; MetaNetX MNXR104889.
- ATP + dTMP => ADP + dTDP in the cytosol. DTMP Kinase (EC 2.7.4.12, 2.7.4.13, 2.7.4.9), encoded by TA90_RS02660. Rhea 13520; KEGG R02094; MetaNetX MNXR97804.
- ATP + dTDP <=> ADP + dTTP in the cytosol. Nucleoside-Diphosphate Kinase (ATP:dTDP) (EC 2.7.4.6), encoded by TA90_RS10880. Rhea 27685; KEGG R02093; MetaNetX MNXR101937.
- ATP + dUMP <=> ADP + dUDP in the cytosol. ATP:dUMP Phosphotransferase (EC 3.2.1.18), encoded by TA90_RS02660. MetaNetX MNXR70065.
- ATP + dUDP <=> ADP + dUTP in the cytosol. Nucleoside-Diphosphate Kinase (ATP:dUDP) (EC 2.7.4.6), encoded by TA90_RS10880. Rhea 28585; KEGG R02331; MetaNetX MNXR101938.
- Deoxyuridine + phosphate <=> 2-Deoxy-D-ribose 1-phosphate + uracil in the cytosol. Deoxyuridine Phosphorylase (EC 2.4.2.1, 2.4.2.2, 2.4.2.3, 2.4.2.4), encoded by (TA90_RS11480 or TA90_RS00480) or TA90_RS09165. Rhea 22827; KEGG R02484; MetaNetX MNXR97818.
- ATP + GDP <=> ADP + GTP in the cytosol. Nucleoside-Diphosphate Kinase (ATP:GDP) (EC 2.7.4.6), encoded by TA90_RS10880. Rhea 27689; KEGG R00330; MetaNetX MNXR96119.
- ATP + UDP <=> ADP + UTP in the cytosol. Nucleoside-Diphosphate Kinase (ATP:UDP) (EC 2.7.4.6), encoded by TA90_RS10880. Rhea 25101; KEGG R00156; MetaNetX MNXR101935.
- ATP + Ammonium + UTP => ADP + CTP + 2 H+ + phosphate in the cytosol. CTP Synthase (NH3) (EC 6.3.4.2), encoded by TA90_RS06920. Rhea 16600; KEGG R00571; MetaNetX MNXR96944.
- Reduced thioredoxin + UTP => dUTP + H2O + Oxidized thioredoxin in the cytosol. ribonucleoside-triphosphate reductase (UTP) (EC 1.17.4.2), encoded by TA90_RS04745. KEGG R02023; MetaNetX MNXR104079.
- ATP + IDP(3-) <=> ADP + ITP(3-) in the cytosol. Nucleoside-Diphosphate Kinase (ATP:IDP) (EC 2.7.4.6), encoded by TA90_RS10880. Rhea 30350; KEGG R00722; MetaNetX MNXR101941.
- H2O + ITP(3-) => H+ + IMP + Diphosphate in the cytosol. Nucleoside Triphosphate Pyrophosphorylase (ITP) (EC 3.6.1.-, 3.6.1.8, 3.6.1.9), encoded by TA90_RS11970. Rhea 29402; KEGG R00720; MetaNetX MNXR102056.
- L-aspartate + GTP + IMP => N6-(1,2-Dicarboxyethyl)-AMP + GDP + 2 H+ + phosphate in the cytosol. Adenylosuccinate Synthase (EC 6.3.4.4), encoded by TA90_RS02295. Rhea 15756; KEGG R01135; MetaNetX MNXR95495.
- H2O + IMP + NAD+ => H+ + NADH + Xanthosine 5-phosphate in the cytosol. IMP Dehydrogenase (EC 1.1.1.205), encoded by (TA90_RS04120 or TA90_RS10495) or TA90_RS10505. Rhea 11711; KEGG R01130; MetaNetX MNXR100830.
- ATP + L-glutamine + H2O + Xanthosine 5-phosphate => AMP + L-glutamate + GMP + 2 H+ + Diphosphate in the cytosol. GMP Synthase (EC 6.3.5.2), encoded by TA90_RS01775 or TA90_RS01775. Rhea 11683; KEGG R01231; MetaNetX MNXR100384.
- ATP + GMP <=> ADP + GDP in the cytosol. Guanylate Kinase (GMP:ATP) (EC 2.7.4.8), encoded by TA90_RS06235. Rhea 20783; KEGG R00332; MetaNetX MNXR100144.
- dATP + GMP <=> dADP + GDP in the cytosol. guanylate kinase (GMPdATP) (EC 2.7.4.8), encoded by TA90_RS06235. MetaNetX MNXR69139.
- ATP + dADP <=> ADP + dATP in the cytosol. Nucleoside-Diphosphate Kinase (ATP:dADP) (EC 2.7.4.6), encoded by TA90_RS10880. Rhea 27677; KEGG R01137; MetaNetX MNXR101940.
- ATP + dAMP(2-) <=> ADP + dADP in the cytosol. ATP:AMP Phosphotransferase Ec:2.7.4.11, encoded by TA90_RS10315. MetaNetX MNXR68634.
- GMP + H2O => Guanosine + phosphate in the cytosol. 5-Nucleotidase (GMP) (EC 3.1.3.5), encoded by (TA90_RS08275 or TA90_RS09255) or TA90_RS09510. Rhea 27717; KEGG R01227; MetaNetX MNXR100381.
- H2O + Xanthosine 5-phosphate => phosphate + xanthosine in the cytosol. 5-Nucleotidase (XMP) (EC 3.1.3.5), encoded by (TA90_RS08275 or TA90_RS09255) or TA90_RS09510. Rhea 28533; KEGG R02719; MetaNetX MNXR102029.
- phosphate + xanthosine <=> alpha-D-Ribose 1-phosphate + Xanthine in the cytosol. Purine-Nucleoside Phosphorylase (Xanthosine) (EC 2.4.2.-, 2.4.2.1), encoded by TA90_RS00480 or TA90_RS11480. Rhea 27641; KEGG R02297; MetaNetX MNXR103349.
- Adenosine + phosphate <=> Adenine + alpha-D-Ribose 1-phosphate in the cytosol. Purine-Nucleoside Phosphorylase (Adenosine) (EC 2.4.2.1), encoded by TA90_RS11480 or TA90_RS00480. Rhea 27645; KEGG R01561; MetaNetX MNXR103343.
- AMP + H2O => Adenosine + phosphate in the cytosol. 5-Nucleotidase (AMP) (EC 3.1.3.5), encoded by TA90_RS08275 or TA90_RS09255. Rhea 29378; KEGG R00183; MetaNetX MNXR102037.
- GTP + H2O => GDP + H+ + phosphate in the cytosol. nucleoside-triphosphatase (GTP) (EC 3.6.1.15, 3.6.1.5, 3.6.5.1), encoded by TA90_RS07195.
- dITP(4-) + H2O => 2-deoxyinosine 5-phosphate(2-) + H+ + Diphosphate in the cytosol. Nucleoside Triphosphate Pyrophosphorylase (dITP) (EC 3.6.1.-, 3.6.1.66), encoded by TA90_RS11970. Rhea 28345; KEGG R03531; MetaNetX MNXR102050.
- H2O + XTP => H+ + Diphosphate + Xanthosine 5-phosphate in the cytosol. Nucleoside Triphosphate Pyrophosphorylase (XTP) (EC 3.6.1.19), encoded by TA90_RS11970. MetaNetX MNXR3896.
- H2O + Guanosine 3,5-bis(diphosphate) => GDP + Diphosphate in the cytosol. guanosine-3,5-bis(diphosphate) 3-diphosphatase (EC 3.1.7.2), encoded by TA90_RS06410. MetaNetX MNXR69771.
- ADP + Reduced thioredoxin => dADP + H2O + Oxidized thioredoxin in the cytosol. Ribonucleoside-Diphosphate Reductase (ADP) (EC 1.17.4.1), encoded by TA90_RS03215 and TA90_RS03125 and TA90_RS03120. KEGG R02017; MetaNetX MNXR104060.
- GDP + Reduced thioredoxin => dGDP + H2O + Oxidized thioredoxin in the cytosol. Ribonucleoside-Diphosphate Reductase (GDP) (EC 1.17.4.1), encoded by (TA90_RS03120 and TA90_RS03125 and TA90_RS03215) or TA90_RS08125. KEGG R02019; MetaNetX MNXR104062.
- ATP + dGMP <=> ADP + dGDP in the cytosol. Deoxyguanylate Kinase (dGMP:ATP) (EC 2.7.4.12, 2.7.4.13, 2.7.4.8), encoded by TA90_RS06235. Rhea 12700; KEGG R02090; MetaNetX MNXR97320.
- ATP + dGDP <=> ADP + dGTP in the cytosol. Nucleoside-Diphosphate Kinase (ATP:dGDP) (EC 2.7.4.6), encoded by TA90_RS10880. Rhea 27693; KEGG R01857; MetaNetX MNXR96118.
- Reduced thioredoxin + UDP => dUDP + H2O + Oxidized thioredoxin in the cytosol. Ribonucleoside-Diphosphate Reductase (UDP) (EC 1.17.4.1), encoded by TA90_RS03120 and TA90_RS03215 and TA90_RS03125. KEGG R02018; MetaNetX MNXR104066.
- ATP + Reduced thioredoxin => dATP + H2O + Oxidized thioredoxin in the cytosol. ribonucleoside-triphosphate reductase (ATP) (EC 1.17.4.2), encoded by TA90_RS04745. KEGG R02014; MetaNetX MNXR104070.
- GTP + Reduced thioredoxin => dGTP + H2O + Oxidized thioredoxin in the cytosol. ribonucleoside-triphosphate reductase (GTP) (EC 1.17.4.2), encoded by TA90_RS04745. KEGG R02020; MetaNetX MNXR104073.
- ATP + Thymidine => ADP + dTMP + H+ in the cytosol. Thymidine Kinase (ATP:Thymidine) (EC 2.7.1.145, 2.7.1.21), encoded by TA90_RS14245. KEGG R01567; MetaNetX MNXR104885.
- ATP + UMP <=> ADP + UDP in the cytosol. UMP Kinase (EC 2.7.4.14, 2.7.4.22, 2.7.4.4), encoded by TA90_RS11025. KEGG R00158; MetaNetX MNXR105118.
- 2-deoxyadenosine + H2O + H+ => Deoxyinosine + Ammonium in the cytosol. Deoxyadenosine Deaminase (EC 3.5.4.4), encoded by TA90_RS10090. Rhea 28193; KEGG R02556; MetaNetX MNXR97076.
- ATP + 2-deoxyadenosine => ADP + dAMP(2-) + H+ in the cytosol. Deoxyadenosine Kinase (EC 2.7.1.145, 2.7.1.74, 2.7.1.76), encoded by TA90_RS03805 and TA90_RS03805. Rhea 23455; KEGG R02089; MetaNetX MNXR97079.
- dAMP(2-) + H2O => 2-deoxyadenosine + phosphate in the cytosol. 5-Nucleotidase (dAMP) (EC 3.1.3.5, 3.1.3.89), encoded by (TA90_RS08275 or TA90_RS09255) or TA90_RS09510. Rhea 29374; KEGG R02088; MetaNetX MNXR102036.
- dGMP + H2O => Deoxyguanosine + phosphate in the cytosol. 5-Nucleotidase (dGMP) (EC 3.1.3.5, 3.1.3.89), encoded by (TA90_RS09255 or TA90_RS08275) or TA90_RS09510. Rhea 29382; KEGG R01968; MetaNetX MNXR102038.
- ATP + Deoxyguanosine => ADP + dGMP + H+ in the cytosol. ATP:Deoxyguanosine 5-Phosphotransferase (EC 2.7.1.113), encoded by TA90_RS03805 and TA90_RS03805. MetaNetX MNXR1527.